Organism: Algoriphagus ornithinivorans. Proteins placed by automatic annotation (unreviewed entries).

Other members. Genes: lspA (SAMN04488519_103273, A0A1I5E3R9)

Pathway: lipoprotein biosynthesis (signal peptide cleavage) (protein modification) in Algoriphagus ornithinivorans.
